Urea cycle in Litoreibacter ponti

Class: Nitrogen metabolism. Proteins placed by automatic annotation (unreviewed entries).

Sub-pathway: L-ornithine and urea from L-arginine
Step 1 of 1: arginase (EC 3.5.3.1). Genes: C8N43_2274 (A0A2T6BNI6)
  L-arginine + H2O = urea + L-ornithine [RHEA:20569]
